Reactions with no subsystem in Escherichia coli ERR2221222
Subsystem of AGORA2 Escherichia coli ERR2221222, a genome-scale metabolic model of Escherichia coli ERR2221222, version 2.01. It holds 31 reactions and 13 genes.

1. ATP synthase (four protons for one ATP), periplasmatic
   ADP [cytosol] + 4 H+ [periplasm] + phosphate [cytosol] → ATP [cytosol] + H2O [cytosol] + 3 H+ [cytosol]

2. cytochrome oxidase bd (ubiquinol-8: 2 protons), periplasmatic
   2 H+ [cytosol] + 0.5 O2 [cytosol] + Ubiquinol-8 [cytosol] → H2O [cytosol] + 2 H+ [periplasm] + Ubiquinone-8 [cytosol]

3. formate dehydrogenase (quinone-8: 2 protons), periplasmatic
   Formate [cytosol] + 3 H+ [cytosol] + Ubiquinone-8 [cytosol] → CO2 [cytosol] + 2 H+ [periplasm] + Ubiquinol-8 [cytosol]

4. FMNH2-dependent monooxygenase, EC 1.14.14.5
   Reduced FMN + Isethionic acid + O2 → FMN + glycolaldehyde + H2O + H+ + Sulfite  (cytosol)
   Genes: ERR2221222.contigs.RAST.CDS.4858

5. FMNH2-dependent monooxygenase (methanesulfonate), EC 1.14.14.34, 1.14.14.5, 1.14.14.
   Reduced FMN + methanesulfonate + O2 → formaldehyde + FMN + H2O + H+ + Sulfite  (cytosol)
   Genes: ERR2221222.contigs.RAST.CDS.4858

6. FMNH2-dependent monooxygenase (ethanesulfonate)
   ethanesulfonate + Reduced FMN + O2 → Acetaldehyde + FMN + H2O + H+ + Sulfite  (cytosol)
   Genes: ERR2221222.contigs.RAST.CDS.4858

7. FMNH2-dependent monooxygenase (butanesulfonate), EC 1.14.14.5
   butanesulfonate + Reduced FMN + O2 → Butanal + FMN + H2O + H+ + Sulfite  (cytosol)
   Genes: ERR2221222.contigs.RAST.CDS.4858

8. FMN-dependent monooxygenase (hexanesulfonate)
   Reduced FMN + hexanesulfonate + O2 → FMN + H2O + H+ + hexanal + Sulfite  (cytosol)
   Genes: ERR2221222.contigs.RAST.CDS.4858

9. FMNH2-dependent monooxygenase (sulfoacetate)
   Reduced FMN + O2 + sulfoacetate → FMN + glyoxylate + H2O + H+ + Sulfite  (cytosol)
   Genes: ERR2221222.contigs.RAST.CDS.4858

10. frdo, EC 1.18.1.2
   Reduced ferredoxin + NADP+ → Oxidized ferredoxin + H+ + NADPH  (cytosol)
   Genes: ERR2221222.contigs.RAST.CDS.854

11. hydrogen:ferredoxin oxidoreductase, EC 1.12.7.2
   Reduced ferredoxin → Oxidized ferredoxin + Hydrogen  (cytosol)

12. hydrogenase (ubiquinone-8: 2 protons), periplasmatic
   Hydrogen [cytosol] + 2 H+ [cytosol] + Ubiquinone-8 [cytosol] → 2 H+ [periplasm] + Ubiquinol-8 [cytosol]

13. Hydrogenase (menaquinone8: 2 protons), periplasmatic
   Hydrogen [cytosol] + 2 H+ [cytosol] + Menaquinone 8 [cytosol] → 2 H+ [periplasm] + Menaquinol 8 [cytosol]

14. cytochrome oxidase bd (menaquinol-8: 2 protons), periplasmatic
   2 H+ [cytosol] + Menaquinol 8 [cytosol] + 0.5 O2 [cytosol] → H2O [cytosol] + 2 H+ [periplasm] + Menaquinone 8 [cytosol]

15. NADH dehydrogenase (menaquinone-8 & 0 protons), EC 1.6.5.3
   H+ + Menaquinone 8 + NADH → Menaquinol 8 + NAD+  (cytosol)
   Genes: ERR2221222.contigs.RAST.CDS.4309

16. Dimethyl sulfoxide reductase (Menaquinol 8), EC 1.8.5.3
   Dimethyl sulfoxide + Menaquinol 8 → Dimethyl sulfide + H2O + Menaquinone 8  (cytosol)
   Genes: ERR2221222.contigs.RAST.CDS.4897 and ERR2221222.contigs.RAST.CDS.4895 and ERR2221222.contigs.RAST.CDS.4896

17. bio1
   0.0030965 10-Formyltetrahydrofolate + 0.0030965 2-Demethylmenaquinone 8 + 0.0030965 5-Methyltetrahydrofolate + 0.0030965 acyl carrier protein + 0.025011 Peptidoglycan polymer (n subunits) + 0.0030965 Adenosylcobalamin + 0.42793 L-alanine + 0.0030965 S-Adenosyl-L-methionine + 0.2467 L-arginine + 0.20083 L-asparagine + 0.20083 L-aspartate + 40.1102 ATP + 0.0030965 calcium(2+) + 0.0030965 Chloride + 0.010648 cardiolipin (tetraoctadecanoyl, n-C18:0) + 0.010648 cardiolipin (14-methyl-hexadecanoyl, anteiso-C17) + 0.010648 cardiolipin (15-methyl-hexadecanoyl, iso-C17) + 0.0030965 CoA + 0.0030965 Co2+ + 0.025011 core oligosaccharide lipid A + 0.084104 CTP + 0.0030965 Cu2+ + 0.076147 L-cysteine + 0.015826 dATP + 0.016215 dCTP + 0.016215 dGTP + DNA replication + 0.02504 dTDP-L-rhamnose + 0.015826 dTTP + 0.0030965 FAD + 0.0030965 Fe2+ + 0.0030965 Fe3+ + 0.21909 L-glutamine + 0.21909 L-glutamate + 0.50987 Glycine + 0.0030965 Reduced glutathione + 0.13541 GTP + 35.5403 H2O + 0.079264 L-histidine + 0.2418 L-isoleucine + 0.0030965 potassium + 0.02504 KDO(2)-lipid IV(A) with laurate + 0.37539 L-leucine + 0.28544 L-lysine + 0.1278 L-methionine + 0.0030965 magnesium + 0.0030965 Mn2+ + 0.0030965 Menaquinone 8 + 0.0030965 NAD+ + 0.0030965 NADP+ + 0.010648 phosphatidylethanolamine (dioctadecanoyl, n-C18:0) + 0.010648 Phosphatidylethanolamine (14-methyl-hexadecanoyl, anteiso-C17) + 0.010648 Phosphatidylethanolamine (15-methyl-hexadecanoyl, iso-C17) + 0.010648 Phosphatidylglycerol (dioctadecanoyl, n-C18:0) + 0.010648 Phosphatidylglycerol (14-methyl-hexadecanoyl, anteiso-C17) + 0.010648 Phosphatidylglycerol (15-methyl-hexadecanoyl, iso-C17) + 0.15452 L-phenylalanine + 0.0030965 Protoheme + 0.18435 L-proline + Protein biosynthesis + 0.0030965 Putrescine + 0.0030965 Pyridoxal 5-phosphate + 0.0030965 Ubiquinone-8 + 0.0030965 Riboflavin + RNA transcription + 0.17946 L-serine + 0.0030965 Siroheme + 0.0030965 sulfate + 0.0030965 Spermidine + 0.0030965 5,6,7,8-Tetrahydrofolate + 0.0030965 Thiamine diphosphate + 0.21107 L-threonine + 0.047202 L-tryptophan + 0.12068 L-tyrosine + 0.025011 Undecaprenyl diphosphate + 0.090832 UTP + 0.35223 L-valine + 0.0030965 Zinc → 0.025011 Peptidoglycan polymer (n-1 subunits) + 40 ADP + 0.0030965 apoprotein + Produced biomass + 0.0030965 Cobinamide + 0.0030965 5,6-Dimethylbenzimidazole + 40 H+ + 39.9969 phosphate + 0.4846 Diphosphate  (cytosol)

18. Nitrate reductase (Menaquinol-8), periplasmatic
   2 H+ [cytosol] + Menaquinol 8 [cytosol] + Nitrate [cytosol] → H2O [cytosol] + 2 H+ [periplasm] + Menaquinone 8 [cytosol] + Nitrite [cytosol]

19. nitrite Reductase (NADH), EC 1.7.1.15
   5 H+ + 3 NADH + Nitrite → 2 H2O + 3 NAD+ + Ammonium  (cytosol)
   Genes: ERR2221222.contigs.RAST.CDS.1672 and ERR2221222.contigs.RAST.CDS.1673 and unknown gene

20. Nitrite reductase (NADP), EC 1.7.1.4
   5 H+ + 3 NADPH + Nitrite → 2 H2O + 3 NADP+ + Ammonium  (cytosol)
   Genes: ERR2221222.contigs.RAST.CDS.1673 or ERR2221222.contigs.RAST.CDS.1672

21. Cytochrome c nitrite reductase, EC 1.7.2.2
   6 Ferricytochrome c + 2 H2O + Ammonium ⇌ 6 Ferrocytochrome C + 8 H+ + Nitrite  (cytosol)
   Genes: ERR2221222.contigs.RAST.CDS.2675

22. Trimethylamine N-oxide reductase (menaquinol 8), EC 1.6.6.9
   H+ + Menaquinol 8 + Trimethylamine N-oxide → H2O + Menaquinone 8 + trimethylamine  (cytosol)
   Genes: ERR2221222.contigs.RAST.CDS.4897 and ERR2221222.contigs.RAST.CDS.4895 and ERR2221222.contigs.RAST.CDS.4896

23. Trimethylamine N-oxide reductase menaquinol 8 (extracellular) irreversible, periplasmatic
   H+ [periplasm] + Menaquinol 8 [cytosol] + Trimethylamine N-oxide [periplasm] → H2O [periplasm] + Menaquinone 8 [cytosol] + trimethylamine [periplasm]

24. Trimethylamine N-oxide reductase demethylmenaquinol 8 (extracellular), periplasmatic
   2-Demethylmenaquinol 8 [cytosol] + H+ [periplasm] + Trimethylamine N-oxide [periplasm] ⇌ 2-Demethylmenaquinone 8 [cytosol] + H2O [periplasm] + trimethylamine [periplasm]

25. Hydrogenase (Demethylmenaquinone-8: 2 protons), EC 1.12.99.6
   2-Demethylmenaquinone 8 + Hydrogen → 2-Demethylmenaquinol 8  (cytosol)
   Genes: (ERR2221222.contigs.RAST.CDS.3362 or ERR2221222.contigs.RAST.CDS.4827) and (ERR2221222.contigs.RAST.CDS.3359 or ERR2221222.contigs.RAST.CDS.4826)

26. Dimethyl sulfoxide reductase (Demethylmenaquinol 8), EC 1.8.5.3
   2-Demethylmenaquinol 8 + Dimethyl sulfoxide → 2-Demethylmenaquinone 8 + Dimethyl sulfide + H2O  (cytosol)
   Genes: ERR2221222.contigs.RAST.CDS.4897 and ERR2221222.contigs.RAST.CDS.4895 and ERR2221222.contigs.RAST.CDS.4896

27. NADH dehydrogenase (demethylmenaquinone-8 & 0 protons), EC 1.6.5.3
   2-Demethylmenaquinone 8 + H+ + NADH → 2-Demethylmenaquinol 8 + NAD+  (cytosol)
   Genes: ERR2221222.contigs.RAST.CDS.4309

28. Trimethylamine N-oxide reductase (demethylmenaquinol 8), EC 1.6.6.9
   2-Demethylmenaquinol 8 + H+ + Trimethylamine N-oxide → 2-Demethylmenaquinone 8 + H2O + trimethylamine  (cytosol)
   Genes: ERR2221222.contigs.RAST.CDS.4897 and ERR2221222.contigs.RAST.CDS.4895 and ERR2221222.contigs.RAST.CDS.4896

29. NADH dehydrogenase (ubiquinone-8 ), EC 1.6.5.3
   H+ + NADH + Ubiquinone-8 → NAD+ + Ubiquinol-8  (cytosol)
   Genes: ERR2221222.contigs.RAST.CDS.4309

30. NADH dehydrogenase (ubiquinone-8 & 3.5 protons), periplasmatic
   4.5 H+ [cytosol] + NADH [cytosol] + Ubiquinone-8 [cytosol] → 3.5 H+ [periplasm] + NAD+ [cytosol] + Ubiquinol-8 [cytosol]

31. Nitrate reductase (Ubiquinol-8), periplasmatic
   2 H+ [cytosol] + Nitrate [cytosol] + Ubiquinol-8 [cytosol] → H2O [cytosol] + 2 H+ [periplasm] + Nitrite [cytosol] + Ubiquinone-8 [cytosol]

Genes: ERR2221222.contigs.RAST.CDS.4897, ERR2221222.contigs.RAST.CDS.4895, ERR2221222.contigs.RAST.CDS.4896, ERR2221222.contigs.RAST.CDS.4858, ERR2221222.contigs.RAST.CDS.854, ERR2221222.contigs.RAST.CDS.3362, ERR2221222.contigs.RAST.CDS.4827, ERR2221222.contigs.RAST.CDS.3359, ERR2221222.contigs.RAST.CDS.4826, ERR2221222.contigs.RAST.CDS.4309, ERR2221222.contigs.RAST.CDS.1672, ERR2221222.contigs.RAST.CDS.1673, ERR2221222.contigs.RAST.CDS.2675